AMP biosynthesis via salvage pathway in Rhodococcus wratislaviensis

Class: Purine metabolism. Proteins placed by automatic annotation (unreviewed entries).

Sub-pathway: AMP from ADP
Step 1 of 1: adenylate kinase (EC 2.7.4.3). Genes: adk (Rhow_003350, A0A402C862), adk (Rhow_006802, A0A402CGE5)
  AMP + ATP = 2 ADP [RHEA:12973]

Sub-pathway: AMP from adenine
Step 1 of 1: adenine phosphoribosyltransferase (EC 2.4.2.7). Genes: apt (Rhow_004466, A0A402CB80)
  AMP + diphosphate = 5-phospho-alpha-D-ribose 1-diphosphate + adenine [RHEA:16609]
